Organism: Anas zonorhyncha. Proteins placed by automatic annotation (unreviewed entries).

Member. Genes: ENSAZOG00000013179.1 (A0A8B9V864)
  1D-myo-inositol 3,4-bisphosphate + H2O = 1D-myo-inositol 3-phosphate + phosphate [RHEA:43388]
Member. Genes: ENSAZOG00000014637.1 (A0A8B9VEZ3)
  1D-myo-inositol 3,4-bisphosphate + H2O = 1D-myo-inositol 3-phosphate + phosphate [RHEA:43388]
  1D-myo-inositol 1,3,4-trisphosphate + H2O = 1D-myo-inositol 1,3-bisphosphate + phosphate [RHEA:43392]
Member. Genes: ENSAZOG00000014637.1 (A0A8B9VF20)
  1D-myo-inositol 1,3,4-trisphosphate + H2O = 1D-myo-inositol 1,3-bisphosphate + phosphate [RHEA:43392]
  1D-myo-inositol 3,4-bisphosphate + H2O = 1D-myo-inositol 3-phosphate + phosphate [RHEA:43388]

Pathway: phosphatidylinositol signaling pathway (signal transduction) in Anas zonorhyncha.
